Polypeptide chain elongation in Ophiocordyceps camponoti-floridani

Class: Protein biosynthesis. Proteins placed by automatic annotation (unreviewed entries).

Member. Genes: GQ602_005560 (A0A8H4VC29)
  ATP + H2O = ADP + phosphate + H(+) [RHEA:13065]
